Tyrosine, Tryptophan, and Phenylalanine Metabolism in Chlorobaculum limnaeum DSM 1677
Subsystem of EMBL GEMs Chlorobaculum limnaeum DSM 1677, a genome-scale metabolic model of Chlorobaculum limnaeum DSM 1677. It holds 22 reactions and 23 genes.
The model file names no subsystems; reactions are grouped by the subsystem or pathway that their identifiers have in BiGG, VMH, KEGG or MetaCyc, so a group may be only a fragment of its pathway.

- D-Erythrose 4-phosphate + H2O + Phosphoenolpyruvate => 2-Dehydro-3-deoxy-D-arabino-heptonate 7-phosphate + Phosphate in the cytosol. 3-deoxy-D-arabino-heptulosonate 7-phosphate synthetase (EC 2.5.1.54), encoded by WP_069809655.1.
- 2-Dehydro-3-deoxy-D-arabino-heptonate 7-phosphate => 3-Dehydroquinate + Phosphate in the cytosol. 3-dehydroquinate synthase (EC 4.2.3.4), encoded by WP_069809049.1.
- 3-Dehydroquinate => 3-Dehydroshikimate + H2O in the cytosol. 3-dehydroquinate dehydratase, irreversible (EC 4.2.1.10), encoded by WP_069809298.1.
- 3-Dehydroshikimate + H+ + NADPH <=> NADP+ + Shikimate in the cytosol. Shikimate dehydrogenase (EC 1.1.1.282), encoded by WP_069811315.1.
- ATP + Shikimate => ADP + H+ + Shikimate 5-phosphate in the cytosol. Shikimate kinase (EC 2.7.1.71), encoded by WP_069809050.1.
- Phosphoenolpyruvate + Shikimate 5-phosphate <=> 5-O-(1-Carboxyvinyl)-3-phosphoshikimate + Phosphate in the cytosol. 3-phosphoshikimate 1-carboxyvinyltransferase (EC 2.5.1.19), encoded by WP_069810702.1.
- 5-O-(1-Carboxyvinyl)-3-phosphoshikimate => Chorismate + Phosphate in the cytosol. Chorismate synthase (EC 4.2.3.5), encoded by WP_069809019.1.
- Chorismate + L-Glutamine => Anthranilate + L-Glutamate + H+ + Pyruvate in the cytosol. Anthranilate synthase (EC 4.1.3.27), encoded by WP_069808864.1 or (WP_069808904.1 and WP_069809002.1).
- Anthranilate + 5-Phospho-alpha-D-ribose 1-diphosphate => Diphosphate + N-(5-Phospho-D-ribosyl)anthranilate in the cytosol. Anthranilate phosphoribosyltransferase (EC 2.4.2.18), encoded by WP_069808864.1 or WP_069809844.1.
- N-(5-Phospho-D-ribosyl)anthranilate => 1-(2-Carboxyphenylamino)-1-deoxy-D-ribulose 5-phosphate in the cytosol. Phosphoribosylanthranilate isomerase (irreversible) (EC 5.3.1.24), encoded by WP_069810097.1.
- 1-(2-Carboxyphenylamino)-1-deoxy-D-ribulose 5-phosphate + H+ => C'-(3-Indolyl)-glycerol 3-phosphate + CO2 + H2O in the cytosol. Indole-3-glycerol-phosphate synthase (EC 4.1.1.48), encoded by WP_069808811.1.
- C'-(3-Indolyl)-glycerol 3-phosphate + L-Serine => Glyceraldehyde 3-phosphate + H2O + L-Tryptophan in the cytosol. Tryptophan synthase (indoleglycerol phosphate) (EC 4.2.1.20), encoded by WP_069810350.1 or (WP_069810338.1 and WP_069810350.1).
- C'-(3-Indolyl)-glycerol 3-phosphate => Glyceraldehyde 3-phosphate + Indole in the cytosol. Tryptophan synthase (indoleglycerol phosphate) (EC 4.2.1.20), encoded by WP_069810350.1.
- Indole + L-Serine => H2O + L-Tryptophan in the cytosol. Tryptophan synthase (indole) (EC 4.2.1.20), encoded by WP_069808540.1 or WP_069810338.1.
- 2-Oxoglutarate + L-Phenylalanine <=> L-Glutamate + Phenylpyruvate in the cytosol. Phenylalanine transaminase (EC 2.6.1.9), encoded by WP_069808436.1 or WP_069808869.1 or WP_069809683.1 or WP_069811424.1.
- 2-Oxoglutarate + L-Tyrosine <=> 3-(4-Hydroxyphenyl)pyruvate + L-Glutamate in the cytosol. Tyrosine transaminase (EC 2.6.1.1, 2.6.1.5, 2.6.1.57), encoded by WP_069809683.1 or WP_069811424.1.
- 3-(4-Hydroxyphenyl)pyruvate + CoA + Ferredoxin (oxidized form 4:2) <=> CO2 + H+ + 4 Hydroxyphenylacetyl CoA C29H42N7O18P3S + Ferredoxin (reduced form 4:2) in the cytosol. Indolepyruvate ferredoxin oxidoreductase (hydroxyphenylpyvurate), no gene assigned.
- CoA + Phenylpyruvate + Ferredoxin (oxidized form 4:2) <=> CO2 + H+ + Phenylacetyl-CoA + Ferredoxin (reduced form 4:2) in the cytosol. Indolepyruvate ferredoxin oxidoreductase (phenylpyvurate), no gene assigned.
- CoA + Indolepyruvate + Ferredoxin (oxidized form 4:2) <=> CO2 + H+ + Ferredoxin (reduced form 4:2) + S-2-(indol-3-yl)acetyl-CoA in the cytosol. Indolepyruvate ferredoxin oxidoreductase, no gene assigned.
- Chorismate => Prephenate in the cytosol. Chorismate mutase (EC 5.4.99.5), encoded by WP_069811167.1.
- NAD+ + Prephenate => 3-(4-Hydroxyphenyl)pyruvate + CO2 + NADH in the cytosol. Prephenate dehydrogenase (EC 1.3.1.12), encoded by WP_069810702.1 or WP_069810896.1 or WP_069811167.1.
- H+ + Prephenate => CO2 + H2O + Phenylpyruvate in the cytosol. Prephenate dehydratase (EC 4.2.1.91), encoded by WP_069808815.1.

Genes: WP_069808864.1, WP_069809844.1, WP_069808904.1, WP_069809002.1, WP_069811167.1, WP_069809019.1, WP_069809655.1, WP_069809049.1, WP_069809298.1, WP_069808811.1, WP_069808436.1, WP_069808869.1, WP_069809683.1, WP_069811424.1, WP_069810702.1, WP_069810896.1, WP_069808815.1, WP_069810097.1, WP_069811315.1, WP_069809050.1, WP_069810350.1, WP_069810338.1, WP_069808540.1